long-chain fatty acid activation

Organism: Trifolium pratense
Source: RedcloverCyc enzyme list, placed on PMN pathways by enzyme name (computationally predicted pathway/genome database)

Reaction steps:
1. a long-chain fatty acid + coenzyme A + ATP => a long-chain fatty acyl-CoA + diphosphate + AMP (EC 6.2.1.3; RXN-7904)
   enzyme: Very long-chain acyl-CoA synthetase, encoded by TP57577_TGAC_V2_GENE18986, TP57577_TGAC_V2_GENE7329, TP57577_TGAC_V2_GENE27504, TP57577_TGAC_V2_GENE37933, TP57577_TGAC_V2_GENE799, TP57577_TGAC_V2_GENE31747, TP57577_TGAC_V2_GENE32045, TP57577_TGAC_V2_GENE25815, TP57577_TGAC_V2_GENE21061, TP57577_TGAC_V2_GENE29897, TP57577_TGAC_V2_GENE4137, TP57577_TGAC_V2_GENE5245, TP57577_TGAC_V2_GENE24125, TP57577_TGAC_V2_GENE18595, TP57577_TGAC_V2_GENE29895, TP57577_TGAC_V2_GENE3447, TP57577_TGAC_V2_GENE38605, TP57577_TGAC_V2_GENE25571, TP57577_TGAC_V2_GENE3437, TP57577_TGAC_V2_GENE5499, TP57577_TGAC_V2_GENE16158

Genes (21): TP57577_TGAC_V2_GENE18986, TP57577_TGAC_V2_GENE7329, TP57577_TGAC_V2_GENE27504, TP57577_TGAC_V2_GENE37933, TP57577_TGAC_V2_GENE799, TP57577_TGAC_V2_GENE31747, TP57577_TGAC_V2_GENE32045, TP57577_TGAC_V2_GENE25815, TP57577_TGAC_V2_GENE21061, TP57577_TGAC_V2_GENE29897, TP57577_TGAC_V2_GENE4137, TP57577_TGAC_V2_GENE5245, TP57577_TGAC_V2_GENE24125, TP57577_TGAC_V2_GENE18595, TP57577_TGAC_V2_GENE29895, TP57577_TGAC_V2_GENE3447, TP57577_TGAC_V2_GENE38605, TP57577_TGAC_V2_GENE25571, TP57577_TGAC_V2_GENE3437, TP57577_TGAC_V2_GENE5499, TP57577_TGAC_V2_GENE16158

Identifier: PWY-5143
Synonyms: long-chain acyl-CoA synthetase pathway
Pathway class: Metabolite Activation; Fatty Acid and Lipid Biosynthesis
Evidence in the reference record: experimental

Summary (from the reference record of this pathway):
Acyl-CoA synthetases (ACS) are important in intracellular movements of fatty acids. Intracellular membranes are generally barriers of acyl-CoAs, thus fatty acid transport involves the generation of free fatty acids and subsequent activation to acyl-CoAs after crossing the membrane. Acyl-CoAs are substrates for the biosynthesis of seed storage lipids, membrane lipids, wax, cutin and suberin. In plant cells, ACS activity has been detected in plastids, oil bodies, peroxisomes, mitochondria, and the ER. The Arabidopsis genome has nine functional genes encoding acyl-CoA synthetase[PMID 12177484]. Genetic and biochemical evidence have sorted physiological roles for some of them. The plastidial LACS9 contributes to the activation of de novo synthesized fatty acids during their exporting from the chloroplast[PMID 12177483]. LACS6 and LACS7 are peroxisome-localized and are involved in fatty acids beta-oxidation (fatty acid β-oxidation II (peroxisome)) in the peroxisome[PMID 12366803]. LACS2 is required for cutin biosynthesis (cutin biosynthesis). LACS2 was shown to activate the cutin monomer 16-hydroxypalmitate[PMID 14973169]. The resulted 16-hydroxypalmitoyl-CoA is a substrate for the second hydroxylation to yield another cutin monomer 10,16-dihydroxypalmitate.
